# Protein biosynthesis > ribosome biogenesis > large ribosomal subunit (LSU) > LSU proteome > component RPL23a

Organism: Trifolium pratense
Source: MapMan bin assignment (PLAZA 5.0)

Genes assigned to this bin (3):
- TPR.G1065
- TPR.G15511
- TPR.G34269

Identifier: 17.1.2.1.24
Parent bin: Protein biosynthesis > ribosome biogenesis > large ribosomal subunit (LSU) > LSU proteome
